1,4-dihydroxy-2-naphthoate biosynthesis in Arthrobacter pigmenti

Class: Quinol/quinone metabolism. Proteins placed by automatic annotation (unreviewed entries).

Sub-pathway: 1,4-dihydroxy-2-naphthoate from chorismate
Step 2 of 7: 2-succinyl-5-enolpyruvyl-6-hydroxy-3-cyclohexene-1-carboxylic-acid synthase (EC 2.2.1.9). Genes: menD (BJ994_002400, A0A846RS88)
  isochorismate + 2-oxoglutarate + H(+) = 5-enolpyruvoyl-6-hydroxy-2-succinyl-cyclohex-3-ene-1-carboxylate + CO2 [RHEA:25593]
Step 4 of 7: o-succinylbenzoate synthase (EC 4.2.1.113). Genes: menC (BJ994_002410, A0A846RS98)
  (1R,6R)-6-hydroxy-2-succinyl-cyclohexa-2,4-diene-1-carboxylate = 2-succinylbenzoate + H2O [RHEA:10196]
Step 6 of 7: 1,4-dihydroxy-2-naphthoyl-CoA synthase (EC 4.1.3.36). Genes: menB (BJ994_002457, A0A846RYV4)
  2-succinylbenzoyl-CoA + H(+) = 1,4-dihydroxy-2-naphthoyl-CoA + H2O [RHEA:26562]
